EMBL GEMs Alkalitalea saponilacus SC BZ SP2: Glyoxylate Metabolism
Organism: Alkalitalea saponilacus SC BZ SP2
3 reactions and 1 gene.
The model file names no subsystems; reactions are grouped by the subsystem or pathway that their identifiers have in BiGG, VMH, KEGG or MetaCyc, so a group may be only a fragment of its pathway.

1. Glycerate kinase, EC 2.7.1.31
   ATP + (R)-Glycerate => 3-Phospho-D-glycerate + ADP + H+  (cytosol)

2. Glycolate dehydrogenase (NAD), EC 1.1.1.79
   Glyoxylate + H+ + Nicotinamide adenine dinucleotide - reduced => Glycolate + Nicotinamide adenine dinucleotide  (cytosol)
   Genes: WP_079557862.1

3. Glycolate dehydrogenase (NADP), EC 1.1.1.79
   Glyoxylate + H+ + Nicotinamide adenine dinucleotide phosphate - reduced => Glycolate + Nicotinamide adenine dinucleotide phosphate  (cytosol)
   Genes: WP_079557862.1